Organism: Xanthomonas hyacinthi. Proteins placed by automatic annotation (unreviewed entries).

Sub-pathway: L-histidine from 5-phospho-alpha-D-ribose 1-diphosphate
Step 1 of 9: ATP phosphoribosyltransferase (EC 2.4.2.17). Genes: hisG (XhyaCFBP1156_07335, A0A2S7EZK3)
  1-(5-phospho-beta-D-ribosyl)-ATP + diphosphate = 5-phospho-alpha-D-ribose 1-diphosphate + ATP [RHEA:18473]
Step 3 of 9: phosphoribosyl-AMP cyclohydrolase (EC 3.5.4.19); phosphoribosyl-ATP diphosphatase (EC 3.6.1.31). Genes: hisI (XhyaCFBP1156_07300, A0A2S7EZA9)
  1-(5-phospho-beta-D-ribosyl)-5'-AMP + H2O = 1-(5-phospho-beta-D-ribosyl)-5-[(5-phospho-beta-D-ribosylamino)methylideneamino]imidazole-4-carboxamide [RHEA:20049]
  1-(5-phospho-beta-D-ribosyl)-ATP + H2O = 1-(5-phospho-beta-D-ribosyl)-5'-AMP + diphosphate + H(+) [RHEA:22828]
Step 4 of 9: 1-(5-phosphoribosyl)-5-[(5-phosphoribosylamino)methylideneamino]imidazole-4-carboxamide isomerase (EC 5.3.1.16). Genes: hisA (XhyaCFBP1156_07310, A0A2S7EZE4)
  1-(5-phospho-beta-D-ribosyl)-5-[(5-phospho-beta-D-ribosylamino)methylideneamino]imidazole-4-carboxamide = 5-[(5-phospho-1-deoxy-D-ribulos-1-ylimino)methylamino]-1-(5-phospho-beta-D-ribosyl)imidazole-4-carboxamide [RHEA:15469]
Step 5 of 9: imidazole glycerol-phosphate synthase (EC 4.3.2.10). Genes: hisF (XhyaCFBP1156_07305, A0A2S7EZH9)
  5-[(5-phospho-1-deoxy-D-ribulos-1-ylimino)methylamino]-1-(5-phospho-beta-D-ribosyl)imidazole-4-carboxamide + L-glutamine = D-erythro-1-(imidazol-4-yl)glycerol 3-phosphate + 5-amino-1-(5-phospho-beta-D-ribosyl)imidazole-4-carboxamide + L-glutamate + H(+) [RHEA:24793]
Step 5 of 9: imidazole glycerol-phosphate synthase (EC 4.3.2.10); glutaminase (EC 3.5.1.2). Genes: hisH (XhyaCFBP1156_07315, A0A2S7EZN6)
  5-[(5-phospho-1-deoxy-D-ribulos-1-ylimino)methylamino]-1-(5-phospho-beta-D-ribosyl)imidazole-4-carboxamide + L-glutamine = D-erythro-1-(imidazol-4-yl)glycerol 3-phosphate + 5-amino-1-(5-phospho-beta-D-ribosyl)imidazole-4-carboxamide + L-glutamate + H(+) [RHEA:24793]
  L-glutamine + H2O = L-glutamate + NH4(+) [RHEA:15889]
Step 6 of 9: imidazoleglycerol-phosphate dehydratase (EC 4.2.1.19); histidinol-phosphatase (EC 3.1.3.15). Genes: hisB (XhyaCFBP1156_07320, A0A2S7EZB0)
  D-erythro-1-(imidazol-4-yl)glycerol 3-phosphate = 3-(imidazol-4-yl)-2-oxopropyl phosphate + H2O [RHEA:11040]
  L-histidinol phosphate + H2O = L-histidinol + phosphate [RHEA:14465]
Step 7 of 9: histidinol-phosphate transaminase (EC 2.6.1.9). Genes: hisC (XhyaCFBP1156_07325, A0A2S7EZC5)
  L-histidinol phosphate + 2-oxoglutarate = 3-(imidazol-4-yl)-2-oxopropyl phosphate + L-glutamate [RHEA:23744]
Step 9 of 9: histidinol dehydrogenase (EC 1.1.1.23). Genes: hisD (XhyaCFBP1156_07330, A0A2S7EZB9)
  L-histidinol + 2 NAD(+) + H2O = L-histidine + 2 NADH + 3 H(+) [RHEA:20641]

Pathway: L-histidine biosynthesis (amino-acid biosynthesis) in Xanthomonas hyacinthi.
